# Protein modification > phosphorylation > TKL protein kinase superfamily > protein kinase (LRR-XV)

Organism: Beta vulgaris
Source: MapMan bin assignment (PLAZA 5.0)

Genes assigned to this bin (4):
EL10Ac6g13412, EL10Ac6g15008, EL10Ac2g03975, EL10Ac2g03974

Identifier: 18.4.1.15
Parent bin: Protein modification > phosphorylation > TKL protein kinase superfamily
